Organism: Falcunculus frontatus. Proteins placed by automatic annotation (unreviewed entries).

Sub-pathway: thiamine diphosphate from thiamine
Step 1 of 1. Genes: Tpk1 (FALFRO_R10095, A0A7K6LJP7)
  thiamine + UTP = thiamine diphosphate + UMP + H(+) [RHEA:79423]

Pathway: thiamine diphosphate biosynthesis (cofactor biosynthesis) in Falcunculus frontatus.
